One subsystem of EMBL GEMs Dehalogenimonas lykanthroporepellens BL DC 9, a genome-scale metabolic model of Dehalogenimonas lykanthroporepellens BL DC 9: 22 reactions and 17 genes.
The model file names no subsystems; reactions are grouped by the subsystem or pathway that their identifiers have in BiGG, VMH, KEGG or MetaCyc, so a group may be only a fragment of its pathway.

1. 4-aminobutyrate transaminase, EC 2.6.1.19
   4-Aminobutanoate + 2-Oxoglutarate → L-Glutamate + Succinic semialdehyde  (cytosol)
   Genes: WP_013217925.1 or WP_013218370.1

2. N-acetylglutamate synthase, EC 2.3.1.1
   Acetyl-CoA + L-Glutamate → N-Acetyl-L-glutamate + Coenzyme A + H+  (cytosol)
   Genes: WP_013217839.1 or WP_041220441.1

3. Acetylglutamate kinase, EC 2.7.2.8
   N-Acetyl-L-glutamate + ATP → N-Acetyl-L-glutamyl 5-phosphate + ADP  (cytosol)
   Genes: WP_013218371.1

4. N-acetyl-g-glutamyl-phosphate reductase, EC 1.2.1.38
   N-Acetyl-L-glutamate 5-semialdehyde + Nicotinamide adenine dinucleotide phosphate + Phosphate ⇌ N-Acetyl-L-glutamyl 5-phosphate + H+ + Nicotinamide adenine dinucleotide phosphate - reduced  (cytosol)
   Genes: WP_013218562.1

5. Acetylornithine transaminase, EC 2.6.1.11
   N2-Acetyl-L-ornithine + 2-Oxoglutarate ⇌ N-Acetyl-L-glutamate 5-semialdehyde + L-Glutamate  (cytosol)
   Genes: WP_013218370.1

6. Glutamate 5-kinase, EC 2.7.2.11
   ATP + L-Glutamate → ADP + L-Glutamate 5-phosphate  (cytosol)
   Genes: WP_013217784.1

7. Glutamate-5-semialdehyde dehydrogenase, EC 1.2.1.41
   L-Glutamate 5-phosphate + H+ + Nicotinamide adenine dinucleotide phosphate - reduced → L-Glutamate 5-semialdehyde + Nicotinamide adenine dinucleotide phosphate + Phosphate  (cytosol)
   Genes: WP_013217775.1

8. L-glutamate 5-semialdehyde dehydratase (spontaneous)
   L-Glutamate 5-semialdehyde → 1-Pyrroline-5-carboxylate + H+ + H2O  (cytosol)
   Genes: none (spontaneous)

9. Pyrroline-5-carboxylate reductase, EC 1.5.1.2
   1-Pyrroline-5-carboxylate + 2 H+ + Nicotinamide adenine dinucleotide phosphate - reduced → Nicotinamide adenine dinucleotide phosphate + L-Proline  (cytosol)
   Genes: WP_013218583.1

10. Glutamate 5 semialdehyde dehydrogenase, EC 1.2.1.41
   L-Glutamate 5-phosphate + H+ + Nicotinamide adenine dinucleotide - reduced → L-Glutamate 5-semialdehyde + Nicotinamide adenine dinucleotide + Phosphate  (cytosol)
   Genes: WP_013217775.1

11. Adenosylmethionine decarboxylase, EC 4.1.1.50
   S-Adenosyl-L-methionine + H+ → S-Adenosylmethioninamine + CO2  (cytosol)

12. Spermidine synthase, EC 2.5.1.16
   S-Adenosylmethioninamine + Putrescine → 5-Methylthioadenosine + H+ + Spermidine  (cytosol)

13. 5  methylthioadenosine phosphorylase, EC 2.4.2.28
   5-Methylthioadenosine + Phosphate → Adenine + 5-Methylthio-5-deoxy-D-ribose 1-phosphate  (cytosol)
   Genes: WP_013218501.1

14. 5-methylthioribose-1-phosphate isomerase, EC 5.3.1.23
   5-Methylthio-5-deoxy-D-ribose 1-phosphate ⇌ 5-Methylthio-5-deoxy-D-ribulose 1-phosphate  (cytosol)
   Genes: WP_013218500.1

15. 5-Methylthio-5-deoxy-D-ribulose 1-phosphate dehydratase, EC 4.2.1.109
   5-Methylthio-5-deoxy-D-ribulose 1-phosphate → H2O + 2,3-diketo-5-methylthio-1-phosphopentane  (cytosol)

16. 2,3-diketo-5-methylthio-1-phosphopentane degradation reaction
   H2O + O2 + 2,3-diketo-5-methylthio-1-phosphopentane → Formate + 2 H+ + Phosphate + 2-keto-4-methylthiobutyrate  (cytosol)

17. Carbamoyl-phosphate synthase (glutamine-hydrolysing), EC 6.3.5.5
   2 ATP + L-Glutamine + H2O + Bicarbonate → 2 ADP + Carbamoyl phosphate + L-Glutamate + 2 H+ + Phosphate  (cytosol)
   Genes: WP_013218360.1 or (WP_013218360.1 and WP_013218361.1)

18. Ornithine carbamoyltransferase, EC 2.1.3.3
   Carbamoyl phosphate + Ornithine ⇌ L-Citrulline + H+ + Phosphate  (cytosol)
   Genes: WP_013217598.1

19. Argininosuccinate synthase, EC 6.3.4.5
   L-Aspartate + ATP + L-Citrulline → AMP + N(omega)-(L-Arginino)succinate + H+ + Diphosphate  (cytosol)
   Genes: WP_013218378.1

20. Argininosuccinate lyase, EC 4.3.2.1
   N(omega)-(L-Arginino)succinate ⇌ L-Arginine + Fumarate  (cytosol)
   Genes: WP_013218379.1

21. Ornithine cyclodeaminase, EC 4.3.1.12
   Ornithine → Ammonium + L-Proline  (cytosol)
   Genes: WP_013218365.1

22. Ornithine transaminase, EC 2.6.1.13
   2-Oxoglutarate + Ornithine → L-Glutamate + L-Glutamate 5-semialdehyde  (cytosol)
   Genes: WP_013218370.1

Genes: WP_013217925.1, WP_013218370.1, WP_013218371.1, WP_013217839.1, WP_041220441.1, WP_013218562.1, WP_013218379.1, WP_013218378.1, WP_013218360.1, WP_013218361.1, WP_013217775.1, WP_013217784.1, WP_013218501.1, WP_013218500.1, WP_013217598.1, WP_013218365.1, WP_013218583.1

Subsystem: Arginine and proline metabolism